A KEGG organism pathway
Organism: Macaca thibetana thibetana (Pere David's macaque) (Eukaryotes > Animals > Mammals > Primates)
Genes are placed on KEGG's reference pathway by orthology. The organism may not use every step.

Interactions and regulation (reference wiring, genes placed by orthology)
  AGT activates AGTR1.
  AGTR1 indirectly activates TGFB2/TGFB3 and TGFB1.
  TGFB1 activates TGFBR2.
  TGFB2/TGFB3 activates TGFBR2.
  TGFBR1 phosphorylates SMAD2/SMAD3.
  SMAD2/SMAD3 activates SMAD4.
  Calcium cation activates PRKCA group (PRKCA, PRKCB, PRKCD, PRKCE, PRKCZ).
  PRKCA group indirectly activates MAPK1/MAPK3, MAPK11 group (MAPK11, MAPK12, MAPK13, MAPK14) and MAPK10/MAPK9/MAPK8 by phosphorylation.
  PRKCA group indirectly activates NOX1/CYBB/NOX4.
  MAPK11 group indirectly activates JUN and RELA/NFKB1.
  MAPK11 group indirectly activates SMAD2/SMAD3 by phosphorylation.
  JUN induces expression of TGFB1, AGER, VEGFA group (VEGFA, VEGFB, VEGFD, VEGFC), CCL2, SERPINE1, SELE, VCAM1, ICAM1, MMP2, IL1A/IL1B, IL6, CXCL8, TNF, F3, EDN1 and THBD.
  RELA/NFKB1 induces expression of AGER, VEGFA group, CCL2, SERPINE1, SELE, VCAM1, ICAM1, MMP2, IL1A/IL1B, IL6, CXCL8, TNF, F3, EDN1 and THBD.
  MAPK1/MAPK3 indirectly activates JUN and RELA/NFKB1.
  MAPK1/MAPK3 indirectly activates SMAD2/SMAD3 by phosphorylation.
  MAPK10/MAPK9/MAPK8 indirectly activates JUN and RELA/NFKB1.
  [Protein]-N(epsilon)-(carboxymethyl)lysine/[Protein]-N(epsilon)-(carboxyethyl)lysine/[Protein]-pyrraline activates AGER.
  AGER activates NOX1/CYBB/NOX4 and DIAPH1.
  AGER indirectly activates PLCD4 group (PLCD4, PLCD3, PLCD1, PLCB3, PLCB2, PLCB1, PLCB4, PLCG1, PLCG2, PLCE1) and PIK3CA group (PIK3CA, PIK3CB, PIK3CD, PIK3R2, PIK3R1, PIK3R3).
  AGER activates JAK2 by phosphorylation.
  PLCD4 group activates Diacylglycerol and D-myo-Inositol 1,4,5-trisphosphate.
  Diacylglycerol activates PRKCA group.
  DIAPH1 indirectly activates RAC1 group (RAC1, CDC42, 126954326 [RAC1], 126953277 [CDC42]).
  RAC1 group indirectly activates MAPK10/MAPK9/MAPK8 and MAPK11 group.
  PIK3CA group indirectly activates AKT2/AKT3/AKT1 and CASP3.
  AKT2/AKT3/AKT1 indirectly activates RELA/NFKB1.
  JAK2 activates STAT3, STAT1/STAT3 and STAT5B/126938428 [STAT5A] by phosphorylation.
  STAT3 induces expression of PIM1 and NFATC1.
  PIM1 indirectly activates NFATC1.
  STAT5B/126938428 [STAT5A] induces expression of CCND1.
  STAT1/STAT3 induces expression of COL1A1/COL1A2.
  HRAS/KRAS/NRAS indirectly activates MAPK1/MAPK3 and MAPK11 group.
  N-Acylsphingosine indirectly activates MAPK10/MAPK9/MAPK8 and MAPK11 group.
  MAPK11 group indirectly activates FOXO1 and BAX.
  MAPK11 group indirectly inhibits BCL2.
  BAX indirectly activates CASP3.
  BCL2 indirectly activates CASP3.
  MAPK10/MAPK9/MAPK8 indirectly activates FOXO1 and BAX.
  MAPK10/MAPK9/MAPK8 indirectly inhibits BCL2.
  NOS3 indirectly activates MAPK11 group and MAPK10/MAPK9/MAPK8.
  AGER indirectly activates PRKCB.
  PRKCB indirectly activates MAPK10/MAPK9/MAPK8.
  MAPK10/MAPK9/MAPK8 indirectly activates EGR1.

Genes
  THBD (126929294): thrombomodulin [K03907]
  MAPK11 (126929437): p38 MAP kinase [K04441; EC 2.7.11.24]
  MAPK12 (126929447): p38 MAP kinase [K04441; EC 2.7.11.24]
  MAPK1 (126929669): mitogen-activated protein kinase 1 [K04371; EC 2.7.11.24]
  CDK4 (126930400): cyclin-dependent kinase 4 [K02089; EC 2.7.11.22]
  CDKN1B (126930782): cyclin-dependent kinase inhibitor 1B [K06624]
  NRAS (126930824): GTPase NRas [K07828]
  KRAS (126931572): GTPase KRas [K07827]
  FN1 (126932417): fibronectin isoform X1 [K05717]
  STAT1 (126932637): signal transducer and activator of transcription 1 [K11220]
  COL4A4 (126932884): collagen type IV alpha [K06237]
  COL4A3 (126932960): collagen type IV alpha [K06237]
  PLCD4 (126932988): 1-phosphatidylinositol 4,5-bisphosphate phosphodiesterase delta-4 isoform X1 [K05857; EC 3.1.4.11]
  COL3A1 (126933167): collagen type III alpha [K19720]
  IL1A (126933365): interleukin-1 alpha isoform X1 [K04383]
  IL1B (126933366): interleukin-1 beta [K04519]
  PRKCE (126933879): novel protein kinase C epsilon type [K18050; EC 2.7.11.13]
  NOX4 (126934745): NADPH oxidase 4 [K21423; EC 1.6.3.-]
  RELA (126935358): transcription factor p65 [K04735]
  PLCB3 (126935554): 1-phosphatidylinositol 4,5-bisphosphate phosphodiesterase beta-3 [K05858; EC 3.1.4.11]
  VEGFB (126935608): vascular endothelial growth factor B isoform X1 [K16858]
  HRAS (126935869): GTPase HRas isoform X1 [K02833]
  CCND1 (126935963): G1/S-specific cyclin-D1 [K04503]
  JAK2 (126937558): Janus kinase 2 [K04447; EC 2.7.10.2]
  TGFBR1 (126938052): TGF-beta receptor type-1 [K04674; EC 2.7.11.30]
  PRKCA (126938340): protein kinase C alpha type isoform X1 [K02677; EC 2.7.11.13]
  STAT3 (126938424): signal transducer and activator of transcription 3 [K04692]
  126938428: signal transducer and activator of transcription 5A [K11223]
  STAT5B (126938430): signal transducer and activator of transcription 5B [K11224]
  PLCD3 (126938673): 1-phosphatidylinositol 4,5-bisphosphate phosphodiesterase delta-3 isoform X1 [K05857; EC 3.1.4.11]
  CCL2 (126939582): C-C motif chemokine 2 [K14624]
  COL1A1 (126939864): collagen type I alpha [K06236]
  FOXO1 (126940335): forkhead box protein O1 [K07201]
  COL4A1 (126940592): collagen type IV alpha [K06237]
  COL4A2 (126940593): collagen type IV alpha [K06237]
  BCL2 (126941201): apoptosis regulator Bcl-2 [K02161]
  SMAD4 (126941313): mothers against decapentaplegic homolog 4 [K04501]
  SMAD2 (126941494): mothers against decapentaplegic homolog 2 [K04500]
  NFATC1 (126941512): nuclear factor of activated T-cells, cytoplasmic 1 [K04446]
  TGFB1 (126941768): transforming growth factor beta-1 proprotein isoform X1 [K13375]
  AKT2 (126942032): RAC serine/threonine-protein kinase [K04456; EC 2.7.11.1]
  AGT (126942065): angiotensinogen isoform X1 [K09821]
  PIK3R2 (126942202): phosphatidylinositol 3-kinase regulatory subunit beta isoform X1 [K02649]
  ICAM1 (126942602): intercellular adhesion molecule 1 [K06490]
  AKT3 (126943096): RAC serine/threonine-protein kinase [K04456; EC 2.7.11.1]
  BAX (126943600): apoptosis regulator BAX isoform X1 [K02159]
  PLCG2 (126943961): 1-phosphatidylinositol 4,5-bisphosphate phosphodiesterase gamma-2 [K05859; EC 3.1.4.11]
  PRKCB (126944386): classical protein kinase C beta type [K19662; EC 2.7.11.13]
  MAPK3 (126944456): mitogen-activated protein kinase 3 isoform X1 [K04371; EC 2.7.11.24]
  MMP2 (126945112): 72 kDa type IV collagenase [K01398; EC 3.4.24.24]
  NOX1 (126945851): NADPH oxidase 1 [K08008]
  CYBB (126946357): cytochrome b-245 heavy chain [K21421; EC 1.-.-.-]
  COL4A6 (126946614): collagen type IV alpha [K06237]
  COL4A5 (126946615): collagen type IV alpha [K06237]
  TGFBR2 (126946646): TGF-beta receptor type-2 [K04388; EC 2.7.11.30]
  VEGFD (126946911): vascular endothelial growth factor D isoform X1 [K05449]
  AGTR1 (126947490): type-1 angiotensin II receptor [K04166]
  F3 (126947540): tissue factor isoform X1 [K03901]
  PIK3CA (126947557): phosphatidylinositol 4,5-bisphosphate 3-kinase catalytic subunit alpha isoform [K00922; EC 2.7.1.153]
  PIK3CB (126948170): phosphatidylinositol 4,5-bisphosphate 3-kinase catalytic subunit beta isoform [K00922; EC 2.7.1.153]
  PLCD1 (126948473): 1-phosphatidylinositol 4,5-bisphosphate phosphodiesterase delta-1 isoform X1 [K05857; EC 3.1.4.11]
  TGFB2 (126948495): transforming growth factor beta-2 proprotein isoform X1 [K13376]
  PRKCD (126948783): novel protein kinase C delta type [K06068; EC 2.7.11.13]
  COL1A2 (126949926): collagen type I alpha [K06236]
  IL6 (126950025): interleukin-6 isoform X1 [K05405]
  SERPINE1 (126950371): plasminogen activator inhibitor 1 [K03982]
  RAC1 (126950508): ras-related C3 botulinum toxin substrate 1 isoform X1 [K04392]
  SELE (126950527): E-selectin [K06494]
  NOS3 (126951570): nitric-oxide synthase, endothelial [K13242; EC 1.14.13.39]
  PRKCZ (126951757): atypical protein kinase C zeta type [K18952; EC 2.7.11.13]
  EDN1 (126952027): endothelin-1 [K16366]
  VEGFA (126952424): vascular endothelial growth factor A isoform X1 [K05448]
  MAPK13 (126952773): p38 MAP kinase [K04441; EC 2.7.11.24]
  MAPK14 (126952775): p38 MAP kinase [K04441; EC 2.7.11.24]
  PIM1 (126952784): proto-oncogene serine/threonine-protein kinase Pim-1 [K04702; EC 2.7.11.1]
  PIK3CD (126952893): phosphatidylinositol 4,5-bisphosphate 3-kinase catalytic subunit delta isoform isoform X1 [K00922; EC 2.7.1.153]
  TNF (126953141): tumor necrosis factor isoform X1 [K03156]
  AGER (126953221): receptor for advanced glycosylation end products [K19722]
  126953277: cell division control protein 42 homolog [K04393]
  126954326: ras-related C3 botulinum toxin substrate 1-like [K04392]
  CASP3 (126954341): caspase-3 [K02187; EC 3.4.22.56]
  MAPK10 (126954697): mitogen-activated protein kinase 8/9/10 (c-Jun N-terminal kinase) [K04440; EC 2.7.11.24]
  CXCL8 (126954919): interleukin-8 [K10030]
  NFKB1 (126955390): nuclear factor NF-kappa-B p105 subunit [K02580]
  VEGFC (126955710): vascular endothelial growth factor C isoform X1 [K05449]
  CDC42 (126956242): cell division control protein 42 homolog isoform X1 [K04393]
  EGR1 (126956297): early growth response protein 1 [K09203]
  PIK3R1 (126956531): phosphatidylinositol 3-kinase regulatory subunit alpha isoform X1 [K02649]
  MAPK9 (126956917): mitogen-activated protein kinase 8/9/10 (c-Jun N-terminal kinase) [K04440; EC 2.7.11.24]
  DIAPH1 (126957261): protein diaphanous homolog 1 isoform X1 [K05740]
  SMAD3 (126957972): mothers against decapentaplegic homolog 3 [K23605]
  AKT1 (126959416): RAC serine/threonine-protein kinase [K04456; EC 2.7.11.1]
  TGFB3 (126959539): transforming growth factor beta-3 proprotein [K13377]
  PLCB2 (126959796): 1-phosphatidylinositol 4,5-bisphosphate phosphodiesterase beta-2 isoform X1 [K05858; EC 3.1.4.11]
  PIK3R3 (126961422): phosphatidylinositol 3-kinase regulatory subunit gamma isoform X1 [K02649]
  PLCE1 (126962017): 1-phosphatidylinositol 4,5-bisphosphate phosphodiesterase epsilon-1 isoform X1 [K05860; EC 3.1.4.11]
  JUN (126962798): transcription factor AP-1 [K04448]
  MAPK8 (126963142): mitogen-activated protein kinase 8/9/10 (c-Jun N-terminal kinase) [K04440; EC 2.7.11.24]
  PLCG1 (126963902): 1-phosphatidylinositol 4,5-bisphosphate phosphodiesterase gamma-1 isoform X1 [K01116; EC 3.1.4.11]
  VCAM1 (126964385): vascular cell adhesion protein 1 [K06527]
  PLCB1 (126964414): 1-phosphatidylinositol 4,5-bisphosphate phosphodiesterase beta-1 isoform X1 [K05858; EC 3.1.4.11]
  PLCB4 (126964415): 1-phosphatidylinositol 4,5-bisphosphate phosphodiesterase beta-4 isoform X1 [K05858; EC 3.1.4.11]

Compounds on the reference map, across all species
D-Glucose; Calcium cation; Diacylglycerol; N-Acylsphingosine; D-myo-Inositol 1,4,5-trisphosphate; [Protein]-N(epsilon)-(carboxymethyl)lysine; [Protein]-N(epsilon)-(carboxyethyl)lysine; [Protein]-pyrraline; [Protein]-pentosidine

This pathway is AGE-RAGE signaling pathway in diabetic complications - Macaca thibetana thibetana (Pere David's macaque).
KEGG pathway mthb04933
Class: Human Diseases > Endocrine and metabolic disease

Advanced glycation end products (AGEs) are a complex group of compounds produced through the non-enzymatic glycation and oxidation of proteins, lipids and nucleic acids, primarily due to aging and under certain pathologic condition such as huperglycemia. Some of the best chemically characterized AGEs include N-epsilon-carboxy-methyl-lysine (CML), N-epsilon-carboxy-ethyl-lysine (CEL), and Imidazolone. The major receptor for AGEs, known as receptor for advanced glycation end products (RAGE or AGER), belongs to the immunoglobulin superfamily and has been described as a pattern recognition receptor. AGE/RAGE signaling elicits activation of multiple intracellular signal pathways involving NADPH oxidase, protein kinase C, and MAPKs, then resulting in NF-kappaB activity. NF-kappa B promotes the expression of pro-inflammatory cytokines such as IL-1, IL-6 and TNF-alpha and a variety of atherosclerosis-related genes, including VCAM-1, tissue factor, VEGF, and RAGE. In addition, JAK-STAT-mediated and PI3K-Akt-dependent pathways are induced via RAGE, which in turn participate in cell proliferation and apoptosis respectively. Hypoxia-mediated induction of Egr-1 was also shown to require the AGE-RAGE interaction. The results of these signal transductions have been reported to be the possible mechanism that initates diabetic complications.

Related pathways
  MAPK signaling pathway; Calcium signaling pathway; Cell cycle; PI3K-Akt signaling pathway; TGF-beta signaling pathway; Renin-angiotensin system; JAK-STAT signaling pathway
